Organism: Oceanobacillus bengalensis. Proteins placed by automatic annotation (unreviewed entries).

Member: glycerol-3-phosphate dehydrogenase [NAD(P)(+)] (EC 1.1.1.94); glycerol-3-phosphate dehydrogenase (NAD(+)) (EC 1.1.1.8). Genes: gpsA (D8M05_08540, A0A494Z0T5)
  sn-glycerol 3-phosphate + NAD(+) = dihydroxyacetone phosphate + NADH + H(+) [RHEA:11092]
  sn-glycerol 3-phosphate + NADP(+) = dihydroxyacetone phosphate + NADPH + H(+) [RHEA:11096]
Member: heptaprenylglyceryl phosphate synthase (EC 2.5.1.n9). Genes: pcrB (D8M05_16370, A0A494YTC7)
  sn-glycerol 1-phosphate + all-trans-heptaprenyl diphosphate = 3-heptaprenyl-sn-glycero-1-phosphate + diphosphate [RHEA:33495]

Pathway: glycerophospholipid metabolism (membrane lipid metabolism) in Oceanobacillus bengalensis.
